Carbohydrate-active enzymes of one genome, by CAZy family (locus or protein name [GenBank protein]).
Glycoside Hydrolases (GH) in 54 proteins; GlycosylTransferases (GT) in 43 proteins; Carbohydrate Esterases (CE) in 4 proteins; Carbohydrate-Binding Modules (CBM) in 9 proteins

GH1
  JN350_02520 [QSB23653.1]
  JN350_05135 [QSB24755.1]
GH2
  JN350_00135 [QSB23290.1]
  JN350_05295 [QSB24080.1]
GH3
  JN350_18605 [QSB23265.1]
  JN350_06370 [QSB24265.1]
GH4
  JN350_08010 [QSB24497.1]
GH5
  JN350_08500 [QSB24560.1]
  JN350_06345 [QSB24260.1]
GH6
  JN350_08910 [QSB24617.1]
  JN350_15130 [QSB22740.1]
GH8
  JN350_08175 [QSB24519.1]
GH13
  JN350_08195 (TreY) [QSB24523.1]
  JN350_12950 (TreS) [QSB22434.1]
GH15
  JN350_04495 [QSB23951.1]
GH16
  JN350_04000 [QSB24733.1]
  JN350_14590 [QSB22660.1]
GH18
  JN350_06930 [QSB24347.1]
  JN350_08510 [QSB24561.1]
  JN350_07720 [QSB24470.1]
GH20
  JN350_05400 [QSB24098.1]
  JN350_18390 [QSB23227.1]
GH26
  JN350_11735 [QSB22273.1]
GH29
  JN350_00330 [QSB23322.1]
GH35
  JN350_17105 [QSB23030.1]
GH36
  JN350_09955 [QSB24829.1]
  JN350_09985 [QSB21998.1]
GH38
  JN350_01000 (fragment) [QSB23432.1]
  JN350_00995 (fragment) [QSB23431.1]
  JN350_01005 (fragment) [QSB23433.1]
GH43
  JN350_09785 [QSB21972.1]
GH51
  JN350_17130 [QSB23034.1]
GH55
  JN350_04005 [QSB23879.1]
GH92
  JN350_02065 (fragment) [QSB23581.1]
  JN350_02060 (fragment) [QSB23580.1]
  JN350_02075 (fragment) [QSB23583.1]
  JN350_00920 [QSB24701.1]
  JN350_02070 (fragment) [QSB23582.1]
GH93+CBM35
  JN350_02515 [QSB23652.1]
GH114
  JN350_01790 [QSB23546.1]
GH125
  JN350_06380 [QSB24267.1]
GH184
  JN350_10195 [QSB22035.1]
GHnc
  JN350_15435 [QSB22785.1]
  JN350_15115 [QSB22738.1]
  JN350_06750 [QSB24321.1]
  JN350_16780 [QSB22978.1]
  JN350_18305 [QSB23214.1]
  JN350_16400 [QSB22929.1]
GHnc+CBM50
  JN350_04160 [QSB23904.1]
GT2
  JN350_05745 [QSB24166.1]
  JN350_14605 (fragment) [QSB22663.1]
  JN350_05805 [QSB24175.1]
  JN350_15065 [QSB22728.1]
  JN350_08185 [QSB24521.1]
  JN350_08155 [QSB24515.1]
  JN350_17950 [QSB23153.1]
  JN350_05635 [QSB24144.1]
  JN350_03675 [QSB23826.1]
  JN350_14610 [QSB22664.1]
  JN350_15040 [QSB22725.1]
  JN350_14555 [QSB22653.1]
  JN350_05815 [QSB24177.1]
  JN350_04330 [QSB23928.1]
  JN350_14615 [QSB22665.1]
  JN350_06740 [QSB24771.1]
  JN350_14560 [QSB22654.1]
  JN350_11730 [QSB22272.1]
GT2+GTnc
  JN350_15005 [QSB22718.1]
GT4
  JN350_15095 (fragment) [QSB22734.1]
  JN350_05835 (fragment) [QSB24180.1]
  JN350_05190 [QSB24062.1]
  JN350_14585 (fragment) [QSB22659.1]
  JN350_05200 (fragment) [QSB24064.1]
  JN350_12970 (GlgA) [QSB22437.1]
  JN350_15110 [QSB22737.1]
  JN350_12465 [QSB22375.1]
  JN350_05170 (fragment) [QSB24058.1]
  JN350_05195 (fragment) [QSB24063.1]
GT9
  JN350_12485 [QSB22377.1]
GT11
  JN350_05825 (fragment) [QSB24759.1]
GT39
  JN350_17740 [QSB23123.1]
GT51
  JN350_17175 [QSB23038.1]
GT81
  JN350_09565 [QSB21940.1]
GT83
  JN350_17675 (fragment) [QSB23111.1]
GT119
  JN350_10590 (FtsW) [QSB22094.1]
  JN350_02915 [QSB23709.1]
GT133
  JN350_05180 (fragment) [QSB24060.1]
GTnc
  JN350_14570 (fragment) [QSB22656.1]
  JN350_14950 [QSB22710.1]
  JN350_15715 [QSB22825.1]
  JN350_07860 [QSB24792.1]
CE7
  JN350_06965 [QSB24354.1]
CE9
  JN350_02145 (fragment) [QSB23592.1]
  JN350_00900 (NagA) [QSB23415.1]
CE14
  JN350_07240 (McA) [QSB24394.1]
CBM5
  JN350_07725 [QSB24471.1]
CBM48+GH13
  JN350_08200 (GlgX) [QSB24524.1]
  JN350_08190 (TreZ) [QSB24522.1]
  JN350_14190 [QSB22603.1]
  JN350_14200 (GlgB) [QSB22604.1]
CBM50
  JN350_09095 [QSB24641.1]
CBM50+CBM50+CBM50+GH184
  JN350_10530 [QSB24833.1]

Name of this entry: Curtobacterium sp. 24E2.